GMP biosynthesis in Alloscardovia macacae

Class: Purine metabolism. Proteins placed by automatic annotation (unreviewed entries).

Sub-pathway: GMP from XMP (L-Gln route)
Step 1 of 1: GMP synthase (glutamine-hydrolyzing) (EC 6.3.5.2). Genes: guaA (ALMA_0761, A0A261F5B1)
  XMP + L-glutamine + ATP + H2O = GMP + L-glutamate + AMP + diphosphate + 2 H(+) [RHEA:11680]
